Propanoate degradation in Nocardioides cavernaquae

Class: Organic acid metabolism. Proteins placed by automatic annotation (unreviewed entries).

Member: aconitate hydratase (EC 4.2.1.3); 2-methylisocitrate dehydratase (EC 4.2.1.99). Genes: acnA (D4739_13190, A0A3A5H8Z5)
  citrate = D-threo-isocitrate [RHEA:10336]
  (2S,3R)-3-hydroxybutane-1,2,3-tricarboxylate = 2-methyl-cis-aconitate + H2O [RHEA:17941]
Member: 3-isopropylmalate dehydratase (EC 4.2.1.33). Genes: leuC (D4739_01140, A0A3A5H6H2)
  (2R,3S)-3-isopropylmalate = (2S)-2-isopropylmalate [RHEA:32287]
